Homologous recombination - Dyella thiooxydans
KEGG pathway dtx03440
Organism: Dyella thiooxydans (Prokaryotes > Bacteria > other Gammaproteobacteria > Dyella)
Genes are placed on KEGG's reference pathway by orthology. The organism may not use every step.
Class: Genetic Information Processing > Replication and repair

[Genes]
  ATSB10_09270: ssDNA exonuclease RecJ [K07462; EC 3.1.-.-]
  ATSB10_22650: single-stranded DNA-binding protein [K03111]
  ATSB10_29320: hypothetical protein [K03629]
  ATSB10_08410: hypothetical protein [K03584]
  ATSB10_05470: recombinase RecR [K06187]
  ATSB10_12650: recombinase RecA [K03553]
  ATSB10_33670: DNA polymerase I [K02335; EC 2.7.7.7]
  ATSB10_22240: holliday junction DNA helicase RuvA [K03550]
  ATSB10_22220: holliday junction DNA helicase RuvB [K03551; EC 5.6.2.4]
  ATSB10_22250: holliday junction resolvase [K01159; EC 3.1.21.10]
  ATSB10_24020: ATP-dependent DNA helicase RecG [K03655; EC 5.6.2.4]
  ATSB10_24450: exodeoxyribonuclease V [K03582; EC 3.1.11.5]
  ATSB10_24460: exodeoxyribonuclease V [K03583; EC 3.1.11.5]
  ATSB10_24440: exodeoxyribonuclease V [K03581; EC 3.1.11.5]
  ATSB10_18830: DNA polymerase III subunit alpha [K02337; EC 2.7.7.7]
  ATSB10_29310: DNA polymerase III subunit beta [K02338; EC 2.7.7.7]
  ATSB10_05450: DNA polymerase III subunit gamma/tau [K02343; EC 2.7.7.7]
  ATSB10_17090: DNA polymerase III subunit delta [K02340; EC 2.7.7.7]
  ATSB10_05700: DNA polymerase III subunit delta' [K02341; EC 2.7.7.7]
  ATSB10_08170: DNA polymerase III subunit epsilon [K02342; EC 2.7.7.7]
  ATSB10_36980: DNA polymerase III subunit chi [K02339; EC 2.7.7.7]
  ATSB10_25220: hypothetical protein [K04066; EC 5.6.2.4]
